Organism: Cyprinus carpio. Proteins placed by automatic annotation (unreviewed entries).

Member. Genes: LOC109057119 (A0A8C1GTC3), LOC109062882 (A0A8C1L545), ENSCCRG00010033553.1 (A0A8C1MGH7), ENSCCRG00010017553.1 (A0A8C1QHS6)
  1D-myo-inositol 3,4-bisphosphate + H2O = 1D-myo-inositol 3-phosphate + phosphate [RHEA:43388]
  1D-myo-inositol 1,3,4-trisphosphate + H2O = 1D-myo-inositol 1,3-bisphosphate + phosphate [RHEA:43392]
Member. Genes: LOC109057119 (A0A8C1GPY8), ENSCCRG00010017553.1 (A0A8C1K320), LOC109062882 (A0A8C1L5L6), ENSCCRG00010033553.1 (A0A8C1MKF5)
  1D-myo-inositol 1,3,4-trisphosphate + H2O = 1D-myo-inositol 1,3-bisphosphate + phosphate [RHEA:43392]
  1D-myo-inositol 3,4-bisphosphate + H2O = 1D-myo-inositol 3-phosphate + phosphate [RHEA:43388]

Pathway: phosphatidylinositol signaling pathway (signal transduction) in Cyprinus carpio.
